Elongation of very long chain fatty acids protein 5 (Elovl5, UniProt Q8BHI7)

Organism: Mus musculus
EC: 2.3.1.199

Function
Catalyzes the first and rate-limiting reaction of the four that constitute the long-chain fatty acids elongation cycle. This endoplasmic reticulum-bound enzymatic process, allows the addition of 2 carbons to the chain of long- and very long-chain fatty acids/VLCFAs per cycle. Condensing enzyme that acts specifically toward polyunsaturated acyl-CoA with the higher activity toward C18:3(n-6) acyl-CoA. May participate in the production of monounsaturated and of polyunsaturated VLCFAs of different chain lengths that are involved in multiple biological processes as precursors of membrane lipids and lipid mediators.

Reactions catalysed
Stearidonic acid => Cis-8,11,14,17-Eicosatetraenoic acid
Eicosapentaenoic acid => Docosapentaenoic acid (22n-3)
γ-Linolenic acid => 8,11,14-Eicosatrienoic acid
Arachidonic acid => Adrenic acid